MapMan bin: External stimuli response > light > UV-A/blue light > cryptochrome-mediated photoperception
Species: Brassica oleracea
Database: MapMan bin assignment (PLAZA 5.0)
Identifier: 26.1.2.1
Parent bin: External stimuli response > light > UV-A/blue light
Child terms with annotated genes: External stimuli response > light > UV-A/blue light > cryptochrome-mediated photoperception > cryptochrome photoreceptor (CRY) (5); External stimuli response > light > UV-A/blue light > cryptochrome-mediated photoperception > transcriptional regulator (CIB) (29); External stimuli response > light > UV-A/blue light > cryptochrome-mediated photoperception > cryptochrome-signalling inhibitor (BIC) (2)

External stimuli response > light > UV-A/blue light > cryptochrome-mediated photoperception > cryptochrome photoreceptor (CRY) (5):
BolC5t29040H, BolC7t44822H, BolC8t46912H, BolC9t53624H, BolC9t56612H

External stimuli response > light > UV-A/blue light > cryptochrome-mediated photoperception > transcriptional regulator (CIB) (29):
- BolC5t30366H
- BolC3t18169H
- BolC2t08626H
- BolC7t46599H
- BolC5t29607H
- BolC9t54283H
- BolC6t39342H
- BolC3t20855H
- BolC1t03950H
- BolC1t01154H
- BolC4t21979H
- BolC7t44445H
- BolC7t41848H
- BolC2t11727H
- BolC8t52448H
- BolC3t20269H
- BolC3t19593H
- BolC1t00415H
- BolC6t37598H
- BolC5t34651H
- BolC9t55165H
- BolC8t48971H
- BolC6t39833H
- BolC9t53780H
- BolC3t14324H
- BolC2t09176H
- BolC7t40855H
- BolC5t29576H
- BolC6t36910H

External stimuli response > light > UV-A/blue light > cryptochrome-mediated photoperception > cryptochrome-signalling inhibitor (BIC) (2):
- BolC4t25597H
- BolC8t50414H
